Organism: Nonomuraea soli. Proteins placed by automatic annotation (unreviewed entries).

Member: thymidylate synthase (EC 2.1.1.45). Genes: thyA (HNR30_009251, A0A7W0CVA7)
  dUMP + (6R)-5,10-methylene-5,6,7,8-tetrahydrofolate = 7,8-dihydrofolate + dTMP [RHEA:12104]

Pathway: dTTP biosynthesis (pyrimidine metabolism) in Nonomuraea soli.
